Pyrimidine degradation in Croceibacterium atlanticum 26DY36

Genome GCF_001008165.2 (Alphaproteobacteria); 6 of 7 orthologous groups present.

- SsuD, Pyrimidine monooxygenase RutA (COG2141; EC 1.14.99.46): WYH_RS00305 (WP_046902234.1, 372 aa), WYH_RS01600 (WP_169780676.1, 364 aa), WYH_RS10495 (WP_046903797.1, 326 aa), WYH_RS12800 (WP_046904138.1, 369 aa)
  (1) uracil + FMNH2 + NADH + O2 = (Z)-3-ureidoacrylate + FMN + NAD(+) + H2O + H(+). (2) thymine + FMNH2 + NADH + O2 = (Z)-2-methylureidoacrylate + FMN + NAD(+) + H2O + H(+)
- PncA, Ureidoacrylate amidohydrolase (COG1335; EC 3.5.1.110): WYH_RS00300 (WP_082347683.1, 219 aa), WYH_RS00320 (WP_046904651.1, 223 aa)
  (1) (Z)-3-ureidoacrylate + H2O + H(+) = (Z)-3-aminoacrylate + NH4(+) + CO2. (2) (Z)-2-methylureidoacrylate + H2O + H(+) = (Z)-2-methylaminoacrylate + NH4(+) + CO2
- RidA, Enamine deaminase RidA (COG0251; EC 3.5.99.10): WYH_RS12100 (WP_046904032.1, 153 aa), WYH_RS14730 (WP_244877933.1, 134 aa)
  (1) 2-iminobutanoate + H2O = 2-oxobutanoate + NH4(+). (2) 2-iminopropanoate + H2O = pyruvate + NH4(+)
- NfnB, Malonic semialdehyde reductase (COG0778; EC 1.1.1.298): WYH_RS00325 (WP_046902237.1, 198 aa), WYH_RS05995 (WP_046903119.1, 197 aa)
  3-hydroxypropanoate + NADP(+) = 3-oxopropanoate + NADPH + H(+)
- YdfG, 3-hydroxy acid dehydrogenase (COG4221; 1.1.1.298;EC 1.1.1.381): WYH_RS00175 (WP_169780659.1, 334 aa), WYH_RS02155 (WP_046902522.1, 242 aa), WYH_RS13735 (WP_046904285.1, 305 aa)
  3-hydroxypropanoate + NADP(+) = 3-oxopropanoate + NADPH + H(+); L-allo-threonine + NADP(+) = aminoacetone + CO2 + NADPH
- RutF, NADH-flavin reductase (COG1853; EC 1.5.1.42): WYH_RS01615 (WP_046902437.1, 230 aa), WYH_RS02135 (WP_046902520.1, 172 aa), WYH_RS10170 (WP_046903742.1, 211 aa), WYH_RS16260 (WP_046905317.1, 169 aa)
  FMNH2 + NAD(+) = FMN + NADH + 2 H(+)
Not found in this genome: UraA (COG2233)
